XMP biosynthesis via de novo pathway in Dactylellina haptotyla CBS 200.50

Class: Purine metabolism. Proteins placed by automatic annotation (unreviewed entries).

Sub-pathway: XMP from IMP
Step 1 of 1: IMP dehydrogenase (EC 1.1.1.205). Genes: H072_1632 (S8ATU3)
  IMP + NAD(+) + H2O = XMP + NADH + H(+) [RHEA:11708]
